L-serine biosynthesis in Paraburkholderia caballeronis

Class: Amino-acid biosynthesis. Proteins placed by automatic annotation (unreviewed entries).

Sub-pathway: L-serine from 3-phospho-D-glycerate
Step 2 of 3: phosphoserine transaminase (EC 2.6.1.52). Genes: serC (SAMN05192542_11585, A0A1H7TIH1), serC (SAMN05192542_12054, A0A1H7UQK3)
  O-phospho-L-serine + 2-oxoglutarate = 3-phosphooxypyruvate + L-glutamate [RHEA:14329]
  4-(phosphooxy)-L-threonine + 2-oxoglutarate = (R)-3-hydroxy-2-oxo-4-phosphooxybutanoate + L-glutamate [RHEA:16573]
Step 3 of 3: phosphoserine phosphatase (EC 3.1.3.3). Genes: SAMN05192542_103312 (A0A1H7JMX2)
  O-phospho-L-serine + H2O = L-serine + phosphate [RHEA:21208]
  O-phospho-D-serine + H2O = D-serine + phosphate [RHEA:24873]
